Pathway: Glycosylphosphatidylinositol (GPI)-anchor biosynthesis - Bombus bifarius (two-form bumblebee)
KEGG pathway bbif00563
Organism: Bombus bifarius (two-form bumblebee) (Eukaryotes > Animals > Insects > Hymenoptera)
Projected from a reference pathway through KEGG orthologs, so not all of it need apply to this organism.
Class: Metabolism > Glycan biosynthesis and metabolism

GPI-anchor remodeling (module M00983, complete in this genome)
1) C22970 => C22971. C22970 + H2O <=> C22971 + Hexadecanoic acid (R13398, EC 3.-.-.-). Catalysed by GPI inositol-deacylase: PGAP1 (117209053).
2) C22971 => C22963. C22971 + H2O <=> C22963 + Ethanolamine phosphate (R13399, EC 3.1.-.-). Catalysed by ethanolamine phosphate phosphodiesterase: 117206250, Mppe (117211158).
3) C22963 => C22964. C22963 + H2O <=> C22964 + Unsaturated fatty acid (R13394, EC 3.1.1.-). Catalysed by post-GPI attachment to proteins factor 3: PGAP3 (117207423).
4) C22964 => C22965. C22964 + Stearoyl-CoA <=> C22965 + CoA (R13396, EC 2.3.1.-). Catalysed by post-GPI attachment to proteins factor 2: 117208332, 117215686.

GPI-anchor biosynthesis, core oligosaccharide (module M00065, partly present)
1) 1-Phosphatidyl-D-myo-inositol => (GlcNAc)1 (Ino-P)1. UDP-N-acetyl-D-glucosamine + 1-Phosphatidyl-D-myo-inositol <=> UDP + G00143 (R05916, EC 2.4.1.198). Catalysed by phosphatidylinositol N-acetylglucosaminyltransferase subunit A: PIG-A (117217002); phosphatidylinositol N-acetylglucosaminyltransferase subunit C: PIG-C (117213499); phosphatidylinositol N-acetylglucosaminyltransferase subunit Q: PIG-Q (117211543); phosphatidylinositol N-acetylglucosaminyltransferase subunit P: PIG-P (117210101).
2) (GlcNAc)1 (Ino-P)1 => (GlcN)1 (Ino-P)1. G00143 + H2O <=> G00144 + Acetate (R05917, EC 3.5.1.89). Catalysed by N-acetylglucosaminylphosphatidylinositol deacetylase: PIG-L (117206532).
3) (GlcN)1 (Ino-P)1 => (GlcN)1 (Ino(acyl)-P)1. G00144 + Palmitoyl-CoA <=> G00145 + CoA (R05918, EC 2.3.-.-). Catalysed by glucosaminylphosphatidylinositol acyltransferase: 117216545.
4) (GlcN)1 (Ino(acyl)-P)1 => (GlcN)1 (Ino(acyl)-P)1 (Man)1. Dolichyl phosphate D-mannose + G00145 <=> Dolichyl phosphate + G00146 (R05919, EC 2.4.1.-). Catalysed by GPI mannosyltransferase 1 subunit M: PIG-M (117206846); GPI mannosyltransferase 1 subunit X: 117207774.
5) (GlcN)1 (Ino(acyl)-P)1 (Man)1 <=> (GlcN)1 (Ino(acyl)-P)1 (Man)2. G00146 + Dolichyl phosphate D-mannose <=> G13128 + Dolichyl phosphate (R12350, EC 2.4.1.-). Catalysed by GPI mannosyltransferase 2: 117214677.
6) (GlcN)1 (Ino(acyl)-P)1 (Man)2 <=> (GlcN)1 (Ino(acyl)-P)1 (Man)2 (EtN)1 (P)1. G13128 + Phosphatidylethanolamine <=> G00148 + 1,2-Diacyl-sn-glycerol (R12351, EC 2.7.-.-). Catalysed by GPI ethanolamine phosphate transferase 1: 117213096.
7) (GlcN)1 (Ino(acyl)-P)1 (Man)2 (EtN)1 (P)1 => (GlcN)1 (Ino(acyl)-P)1 (Man)3 (EtN)1 (P)1. Dolichyl phosphate D-mannose + G00148 <=> Dolichyl phosphate + G00149 (R05922, EC 2.4.1.-). Catalysed by GPI mannosyltransferase 3: PIG-B (117204168).
8) (GlcN)1 (Ino(acyl)-P)1 (Man)3 (EtN)1 (P)1 => (GlcN)1 (Ino(acyl)-P)1 (Man)3 (EtN)2 (P)2. Phosphatidylethanolamine + G00149 <=> 1,2-Diacyl-sn-glycerol + G13044 (R08107, EC 2.7.-.-). Catalysed by GPI ethanolamine phosphate transferase 2/3 subunit F: PIG-F (117212189); GPI ethanolamine phosphate transferase 3 subunit O: PIG-O (117209122).
9) (GlcN)1 (Ino(acyl)-P)1 (Man)3 (EtN)2 (P)2 => (GlcN)1 (Ino(acyl)-P)1 (Man)3 (EtN)3 (P)3. Phosphatidylethanolamine + G13044 <=> 1,2-Diacyl-sn-glycerol + G13152 (R12702, EC 2.7.-.-). Catalysed by GPI ethanolamine phosphate transferase 2/3 subunit F: PIG-F; ethanolamine phosphate transferase 2 subunit G: PIG-G (117209955).

Further reactions
  Dolichyl phosphate D-mannose + (GlcN)1 (Ino(acyl)-P)1 (Man)3 (EtN)1 (P)1 => (GlcN)1 (Ino(acyl)-P)1 (Man)4 (EtN)1 (P)1. Dolichyl phosphate D-mannose + G00149 <=> Dolichyl phosphate + G00140 (R07129, EC 2.4.1.-). Catalysed by GPI mannosyltransferase 4: PIG-Z (117212109).
  (GlcN)1 (Ino(acyl)-P)1 (Man)4 (EtN)1 (P)1 + Phosphatidylethanolamine => (GlcN)1 (Ino(acyl)-P)1 (Man)4 (EtN)2 (P)2. Phosphatidylethanolamine + G00140 <=> 1,2-Diacyl-sn-glycerol + G00141 (R05923, EC 2.7.-.-). Catalysed by GPI ethanolamine phosphate transferase 2/3 subunit F: PIG-F; GPI ethanolamine phosphate transferase 3 subunit O: PIG-O.
  (GlcN)1 (Ino(acyl)-P)1 (Man)4 (EtN)2 (P)2 + Phosphatidylethanolamine => (GlcN)1 (Ino(acyl)-P)1 (Man)4 (EtN)3 (P)3. Phosphatidylethanolamine + G00141 <=> 1,2-Diacyl-sn-glycerol + G00151 (R05924, EC 2.7.-.-). Catalysed by GPI ethanolamine phosphate transferase 2/3 subunit F: PIG-F; ethanolamine phosphate transferase 2 subunit G: PIG-G.
  C22972 => Hexadecanoic acid + C22966. C22972 + H2O <=> C22966 + Hexadecanoic acid (R12687, EC 3.-.-.-). Catalysed by GPI inositol-deacylase: PGAP1.
  C22966 => C22967. C22966 + H2O <=> C22967 + Unsaturated fatty acid (R13395, EC 3.1.1.-). Catalysed by post-GPI attachment to proteins factor 3: PGAP3.

Other genes on the map
  GAA1 (117211424): GPI-anchor transamidase subunit GAA1 [K05289]
  PIG-S (117216895): GPI-anchor transamidase subunit S [K05291]
  PIG-T (117208355): GPI-anchor transamidase subunit T [K05292]
  PIG-U (117210727): GPI-anchor transamidase subunit U [K05293]

Modules complete in this genome
  GPI-anchor remodeling (M00983)
